Organism: Musa acuminata
Source: MapMan bin assignment (PLAZA 5.0)

Genes assigned to this bin (1):
- Ma02_g08930

MapMan bin: Cell cycle organisation > cytokinesis > phragmoplast microtubule organization > Kinesin-12-regulating protein kinase (TIO)
Identifier: 13.4.3.2
Parent bin: Cell cycle organisation > cytokinesis > phragmoplast microtubule organization
